Carbohydrate-active enzymes of one genome, by CAZy family (locus or protein name [GenBank protein]).
Glycoside Hydrolases (GH) in 15 proteins; GlycosylTransferases (GT) in 27 proteins; Carbohydrate Esterases (CE) in 2 proteins; Carbohydrate-Binding Modules (CBM) in 2 proteins

GH3
  AQUSIP_11900 (NagZ) [VVC75889.1]
GH5
  AQUSIP_07280 (fragment) [VVC75438.1]
  AQUSIP_07290 (fragment) [VVC75439.1]
GH15
  AQUSIP_00530 [VVC74781.1]
GH18
  AQUSIP_10990 (ChiD) [VVC75802.1]
GH23
  AQUSIP_02010 (Mltd_1) (fragment) [VVC74927.1]
  AQUSIP_25160 (Mltd_3) [VVC77189.1]
GH23+CBM50+CBM50+CBM50
  AQUSIP_11760 (Mltd_2) [VVC75875.1]
GH73
  AQUSIP_24140 (FlgJ) [VVC77087.1]
GH102
  AQUSIP_09210 (MltA) [VVC75631.1]
GH103
  AQUSIP_15240 (Mltb_2) [VVC76218.1]
  AQUSIP_06780 (Mltb_1) [VVC75388.1]
GH171
  AQUSIP_09700 [VVC75680.1]
GHnc
  AQUSIP_02000 [VVC74926.1]
  AQUSIP_15250 [VVC76219.1]
GT1
  AQUSIP_24850 (OleD) [VVC77158.1]
GT2
  AQUSIP_18060 (Arnc_2) [VVC76493.1]
  AQUSIP_15340 (Arnc_1) [VVC76228.1]
  AQUSIP_10230 (CrtQ) [VVC75729.1]
  AQUSIP_23270 [VVC77000.1]
  AQUSIP_18110 [VVC76498.1]
  AQUSIP_16660 (WbbL) [VVC76355.1]
  AQUSIP_16370 [VVC76326.1]
  AQUSIP_21700 (Arnc_3) [VVC76843.1]
  AQUSIP_05330 [VVC75245.1]
  AQUSIP_09940 [VVC75704.1]
GT4
  AQUSIP_10000 [VVC75710.1]
  AQUSIP_18150 [VVC76502.1]
  AQUSIP_17800 (PimB) [VVC76467.1]
  AQUSIP_01030 (RfaG) [VVC74831.1]
  AQUSIP_17750 (PglJ) [VVC76462.1]
GT9
  AQUSIP_01620 (RfaF) [VVC74888.1]
  AQUSIP_01630 (RfaC) [VVC74889.1]
GT19
  AQUSIP_06190 (LpxB) [VVC75330.1]
GT28
  AQUSIP_16550 (MurG) [VVC76344.1]
GT30
  AQUSIP_03170 (WaaA) [VVC75042.1]
GT32
  AQUSIP_19950 (SetA) (fragment) [VVC76671.1]
GT41
  AQUSIP_17860 [VVC76473.1]
GT51
  AQUSIP_25740 (PbpF) [VVC77247.1]
  AQUSIP_19860 (MrcA) [VVC76662.1]
GT119
  AQUSIP_16560 (FtsW) [VVC76345.1]
  AQUSIP_15230 (MrdB) [VVC76217.1]
CE9
  AQUSIP_03910 (NagA) [VVC75115.1]
CE11
  AQUSIP_16470 (LpxC) [VVC76336.1]
CBM50
  AQUSIP_14950 (NlpD) [VVC76189.1]

The entry described above is Aquicella siphonis SGT-108.